Pathway: Thiamine metabolism - Acidithiobacillus ferridurans
KEGG pathway afj00730
Organism: Acidithiobacillus ferridurans (Prokaryotes > Bacteria > other Pseudomonadota > Acidithiobacillus)
Derived from the reference map by orthology, which does not show that the pathway is active here.
Class: Metabolism > Metabolism of cofactors and vitamins

[Thiamine biosynthesis, prokaryotes, AIR (+ DXP/glycine) => TMP/TPP (module M00895, partly present)]
Step 1: Sulfur-carrier protein => Adenylyl-[sulfur-carrier protein]. Reaction R07459. No gene is listed for this step.
Step 2: Adenylyl-[sulfur-carrier protein] => Thiocarboxy-[sulfur-carrier protein]. Reaction R07461. No gene is listed for this step.
Step 3: New starting compound: Glycine => Iminoglycine. Glycine + Oxygen <=> Iminoglycine + Hydrogen peroxide (R07463, EC 1.4.3.19). Catalysed by glycine oxidase: AFERRID_29510.
Step 4: 1-Deoxy-D-xylulose 5-phosphate + Iminoglycine + Thiocarboxy-[sulfur-carrier protein] => 2-[(2R,5Z)-2-Carboxy-4-methylthiazol-5(2H)-ylidene]ethyl phosphate. 1-Deoxy-D-xylulose 5-phosphate + Iminoglycine + Thiocarboxy-[sulfur-carrier protein] <=> 2-[(2R,5Z)-2-Carboxy-4-methylthiazol-5(2H)-ylidene]ethyl phosphate + Sulfur-carrier protein + 2 H2O (R10247, EC 2.8.1.10). Catalysed by thiazole synthase: AFERRID_18830.
Step 5: 2-[(2R,5Z)-2-Carboxy-4-methylthiazol-5(2H)-ylidene]ethyl phosphate => 2-(2-Carboxy-4-methylthiazol-5-yl)ethyl phosphate. Reaction R09977. No gene is listed for this step.
Step 6: New starting compound: Aminoimidazole ribotide => 4-Amino-2-methyl-5-(phosphooxymethyl)pyrimidine. Aminoimidazole ribotide + S-Adenosyl-L-methionine <=> 4-Amino-2-methyl-5-(phosphooxymethyl)pyrimidine + 5'-Deoxyadenosine + L-Methionine + Formate + CO (R03472, EC 4.1.99.17). Catalysed by phosphomethylpyrimidine synthase: AFERRID_21650.
Step 7: 4-Amino-2-methyl-5-(phosphooxymethyl)pyrimidine => 4-Amino-5-hydroxymethyl-2-methylpyrimidine diphosphate. ATP + 4-Amino-2-methyl-5-(phosphooxymethyl)pyrimidine <=> ADP + 4-Amino-5-hydroxymethyl-2-methylpyrimidine diphosphate (R04509, EC 2.7.4.7). Catalysed by hydroxymethylpyrimidine/phosphomethylpyrimidine kinase: AFERRID_14820.
Step 8: 4-Amino-5-hydroxymethyl-2-methylpyrimidine diphosphate + 2-(2-Carboxy-4-methylthiazol-5-yl)ethyl phosphate => Thiamin monophosphate. 4-Amino-5-hydroxymethyl-2-methylpyrimidine diphosphate + 2-(2-Carboxy-4-methylthiazol-5-yl)ethyl phosphate <=> Thiamin monophosphate + Diphosphate + CO2 (R10712, EC 2.5.1.3). Catalysed by thiamine-phosphate pyrophosphorylase: AFERRID_14830.
Step 9: Thiamin monophosphate => Thiamin diphosphate. ATP + Thiamin monophosphate <=> ADP + Thiamin diphosphate (R00617, EC 2.7.4.16). Catalysed by thiamine-monophosphate kinase: AFERRID_21460.

[Thiamine salvage pathway, HMP/HET => TMP (module M00899, partly present)]
Step 1: 5-(2-Hydroxyethyl)-4-methylthiazole => 4-Methyl-5-(2-phosphooxyethyl)thiazole. Reaction R04448. No gene is listed for this step.
Step 2: New starting compound: 4-Amino-5-hydroxymethyl-2-methylpyrimidine => 4-Amino-2-methyl-5-(phosphooxymethyl)pyrimidine. ATP + 4-Amino-5-hydroxymethyl-2-methylpyrimidine <=> ADP + 4-Amino-2-methyl-5-(phosphooxymethyl)pyrimidine (R03471, EC 2.7.1.49). Catalysed by hydroxymethylpyrimidine/phosphomethylpyrimidine kinase: AFERRID_14820.
Step 3: 4-Amino-2-methyl-5-(phosphooxymethyl)pyrimidine => 4-Amino-5-hydroxymethyl-2-methylpyrimidine diphosphate. Reaction R04509 (AFERRID_14820), as in step 7 of module M00895.
Step 4: 4-Amino-5-hydroxymethyl-2-methylpyrimidine diphosphate + 4-Methyl-5-(2-phosphooxyethyl)thiazole => Thiamin monophosphate. 4-Amino-5-hydroxymethyl-2-methylpyrimidine diphosphate + 4-Methyl-5-(2-phosphooxyethyl)thiazole <=> Diphosphate + Thiamin monophosphate (R03223, EC 2.5.1.3). Catalysed by thiamine-phosphate pyrophosphorylase: AFERRID_14830.

[Further reactions]
- Thiamin diphosphate => Thiamin triphosphate. Thiamin diphosphate + ADP <=> Thiamin triphosphate + AMP (R11319, EC 2.7.4.3). Catalysed by adenylate kinase: AFERRID_10580.
- D-Glyceraldehyde 3-phosphate + Pyruvate => 1-Deoxy-D-xylulose 5-phosphate. Pyruvate + D-Glyceraldehyde 3-phosphate <=> 1-Deoxy-D-xylulose 5-phosphate + CO2 (R05636, EC 2.2.1.7). Catalysed by 1-deoxy-D-xylulose-5-phosphate synthase: AFERRID_29690.
- [Enzyme]-cysteine + L-Cysteine => [Enzyme]-S-sulfanylcysteine. [Enzyme]-cysteine + L-Cysteine <=> [Enzyme]-S-sulfanylcysteine + L-Alanine (R07460, EC 2.8.1.7). Catalysed by cysteine desulfurase: AFERRID_00210, AFERRID_19130, AFERRID_23270, AFERRID_23550.
